Cyclic AMP-dependent transcription factor ATF-4 (ATF4, UniProt Q3ZCH6)

Organism: Bos taurus

Function
Transcriptional activator. Binds the cAMP response element (CRE) (consensus: 5'-GTGACGT[AC][AG]-3'), a sequence present in many viral and cellular promoters. Cooperates with FOXO1 in osteoblasts to regulate glucose homeostasis through suppression of beta-cell production and decrease in insulin production. Regulates the induction of DDIT3/CHOP and asparagine synthetase (ASNS) in response to endoplasmic reticulum (ER) stress. In concert with DDIT3/CHOP, activates the transcription of TRIB3 and promotes ER stress-induced neuronal apoptosis by regulating the transcriptional induction of BBC3/PUMA. Activates transcription of SIRT4. Regulates the circadian expression of the core clock component PER2 and the serotonin transporter SLC6A4. Binds in a circadian time-dependent manner to the cAMP response elements (CRE) in the SLC6A4 and PER2 promoters and periodically activates the transcription of these genes. During ER stress response, activates the transcription of NLRP1, possibly in concert with other factors.

Regulation
cAMP-dependent protein kinase catalytic subunit alpha activates (+) [Cyclic AMP-dependent transcription factor ATF-4:Phosphate]
[Cyclic AMP-dependent transcription factor ATF-4:Phosphate] activates (+) Follitropin subunit beta
[Cyclic AMP-dependent transcription factor ATF-4:Phosphate] activates (+) Lutropin subunit beta
[Cyclic AMP-dependent transcription factor ATF-4:Phosphate] activates (+) Glycoprotein hormones alpha chain